Phosphatidylglycerol biosynthesis in Weissella cibaria

Class: Phospholipid metabolism. Proteins placed by automatic annotation (unreviewed entries).

Sub-pathway: phosphatidylglycerol from CDP-diacylglycerol
Step 1 of 2: CDP-diacylglycerol--glycerol-3-phosphate 1-phosphatidyltransferase (EC 2.7.8.5). Genes: pgsA (QX99_01104, A0A0D1LTJ3)
  a CDP-1,2-diacyl-sn-glycerol + sn-glycerol 3-phosphate = a 1,2-diacyl-sn-glycero-3-phospho-(1'-sn-glycero-3'-phosphate) + CMP + H(+) [RHEA:12593]
